Isopentenyl diphosphate biosynthesis via DXP pathway in Ammonifex thiophilus

Class: Isoprenoid biosynthesis. Proteins placed by automatic annotation (unreviewed entries).

Sub-pathway: isopentenyl diphosphate from 1-deoxy-D-xylulose 5-phosphate
Step 1 of 6: 1-deoxy-D-xylulose-5-phosphate reductoisomerase (EC 1.1.1.267). Genes: dxr (DXX99_07435, A0A3D8P2D2)
  2-C-methyl-D-erythritol 4-phosphate + NADP(+) = 1-deoxy-D-xylulose 5-phosphate + NADPH + H(+) [RHEA:13717]
Step 3 of 6: 4-(cytidine 5'-diphospho)-2-C-methyl-D-erythritol kinase (EC 2.7.1.148). Genes: ispE (DXX99_00835, A0A3D8P7W3)
  4-CDP-2-C-methyl-D-erythritol + ATP = 4-CDP-2-C-methyl-D-erythritol 2-phosphate + ADP + H(+) [RHEA:18437]
Step 4 of 6: 2-C-methyl-D-erythritol 2,4-cyclodiphosphate synthase (EC 4.6.1.12); 2-C-methyl-D-erythritol 4-phosphate cytidylyltransferase (EC 2.7.7.60). Genes: ispD (DXX99_07750, A0A3D8P4K3)
  4-CDP-2-C-methyl-D-erythritol 2-phosphate = 2-C-methyl-D-erythritol 2,4-cyclic diphosphate + CMP [RHEA:23864]
  2-C-methyl-D-erythritol 4-phosphate + CTP + H(+) = 4-CDP-2-C-methyl-D-erythritol + diphosphate [RHEA:13429]
Step 5 of 6: (E)-4-hydroxy-3-methylbut-2-enyl-diphosphate synthase (flavodoxin) (EC 1.17.7.3). Genes: ispG (DXX99_07425, A0A3D8P3P9)
  (2E)-4-hydroxy-3-methylbut-2-enyl diphosphate + oxidized [flavodoxin] + H2O + 2 H(+) = 2-C-methyl-D-erythritol 2,4-cyclic diphosphate + reduced [flavodoxin] [RHEA:43604]
Step 6 of 6: 4-hydroxy-3-methylbut-2-enyl diphosphate reductase (EC 1.17.7.4). Genes: ispH (DXX99_10160, A0A3D8P2Z5)
  dimethylallyl diphosphate + 2 oxidized [2Fe-2S]-[ferredoxin] + H2O = (2E)-4-hydroxy-3-methylbut-2-enyl diphosphate + 2 reduced [2Fe-2S]-[ferredoxin] + 2 H(+) [RHEA:24825]
  isopentenyl diphosphate + 2 oxidized [2Fe-2S]-[ferredoxin] + H2O = (2E)-4-hydroxy-3-methylbut-2-enyl diphosphate + 2 reduced [2Fe-2S]-[ferredoxin] + 2 H(+) [RHEA:24488]
